Organism: Hymenobacter jejuensis. Proteins placed by automatic annotation (unreviewed entries).

Sub-pathway: (R)-pantoate from 3-methyl-2-oxobutanoate
Step 1 of 2: 3-methyl-2-oxobutanoate hydroxymethyltransferase (EC 2.1.2.11). Genes: panB (FHG12_13050, A0A5B8A0S6)
  (6R)-5,10-methylene-5,6,7,8-tetrahydrofolate + 3-methyl-2-oxobutanoate + H2O = 2-dehydropantoate + (6S)-5,6,7,8-tetrahydrofolate [RHEA:11824]

Sub-pathway: beta-alanine from L-aspartate
Step 1 of 1: aspartate 1-decarboxylase (EC 4.1.1.11). Genes: panD (FHG12_07930, A0A5B7ZXY0)
  L-aspartate + H(+) = beta-alanine + CO2 [RHEA:19497]

Sub-pathway: (R)-pantothenate from (R)-pantoate and beta-alanine
Step 1 of 1: pantoate--beta-alanine ligase (AMP-forming) (EC 6.3.2.1). Genes: panC (FHG12_07950, A0A5B8A070)
  (R)-pantoate + beta-alanine + ATP = (R)-pantothenate + AMP + diphosphate + H(+) [RHEA:10912]

Pathway: (R)-pantothenate biosynthesis (cofactor biosynthesis) in Hymenobacter jejuensis.
